A KEGG organism pathway
Organism: Microbacterium hominis (Prokaryotes > Bacteria > Actinomycetota > Microbacterium)
Projected from a reference pathway through KEGG orthologs, so not all of it need apply to this organism.
Only part of this genome's gene assignments is listed here.

Genes:
* CXR34_09005: NAD-dependent DNA ligase LigA [K01972; EC 6.5.1.2]
* CXR34_11060: DNA polymerase I [K02335; EC 2.7.7.7]
* mfd (CXR34_06960): transcription-repair coupling factor (superfamily II helicase) [K03723; EC 5.6.2.4]
* CXR34_05810: helicase [K10843; EC 5.6.2.4]

This pathway is Nucleotide excision repair - Microbacterium hominis.
KEGG pathway mhos03420
Class: Genetic Information Processing > Replication and repair
